# Glycine, serine and threonine metabolism - Herpailurus yagouaroundi (jaguarundi)
KEGG pathway pyu00260
Organism: Herpailurus yagouaroundi (jaguarundi) (Eukaryotes > Animals > Mammals > Carnivora)
Projected from a reference pathway through KEGG orthologs, so not all of it need apply to this organism.
Class: Metabolism > Amino acid metabolism

Serine is derived from 3-phospho-D-glycerate, an intermediate of glycolysis, and glycine is derived from serine. Threonine is an essential amino acid, which animals cannot synthesize. In bacteria and plants, threonine is derived from aspartate.

Serine biosynthesis, glycerate-3P => serine (module M00020, complete in this genome):
(1) 3-Phospho-D-glycerate <=> 3-Phosphonooxypyruvate. 3-Phospho-D-glycerate + NAD+ <=> 3-Phosphonooxypyruvate + NADH + H+ (R01513, EC 1.1.1.95). Catalysed by D-3-phosphoglycerate dehydrogenase / 2-oxoglutarate reductase: PHGDH (121027798).
(2) 3-Phosphonooxypyruvate <=> O-Phospho-L-serine. O-Phospho-L-serine + 2-Oxoglutarate <=> 3-Phosphonooxypyruvate + L-Glutamate (R04173, EC 2.6.1.52). Catalysed by phosphoserine aminotransferase: 121013597.
(3) O-Phospho-L-serine => L-Serine. O-Phospho-L-serine + H2O <=> L-Serine + Orthophosphate (R00582, EC 3.1.3.3). Catalysed by phosphoserine phosphatase: PSPH (121017793).

Betaine biosynthesis, choline => betaine (module M00555, complete in this genome):
(1) Choline => Betaine aldehyde. Choline + Acceptor <=> Betaine aldehyde + Reduced acceptor (R01025, EC 1.1.99.1). Catalysed by choline dehydrogenase: CHDH (121016839).
(2) Betaine aldehyde => Betaine. Betaine aldehyde + NAD+ + H2O <=> Betaine + NADH + 2 H+ (R02565, EC 1.2.1.8). Catalysed by aldehyde dehydrogenase family 7 member A1: ALDH7A1 (121010631). Alternatively: Betaine aldehyde + NADP+ + H2O <=> Betaine + NADPH + 2 H+ (R02566, EC 1.2.1.8). Catalysed by aldehyde dehydrogenase family 7 member A1: ALDH7A1.

Glycine cleavage system (module M00621, complete in this genome):
(1) Glycine + Lipoylprotein <=> [Protein]-S8-aminomethyldihydrolipoyllysine + CO2 (R03425, EC 1.4.4.2). Catalysed by glycine cleavage system P protein (glycine dehydrogenase): GLDC (121020832).
(2) [Protein]-S8-aminomethyldihydrolipoyllysine + Tetrahydrofolate <=> Dihydrolipoylprotein + 5,10-Methylenetetrahydrofolate + Ammonia (R04125, EC 2.1.2.10). Catalysed by glycine cleavage system T protein (aminomethyltransferase): AMT (121011194).
(3) Dihydrolipoylprotein => Lipoylprotein. Dihydrolipoylprotein + NAD+ <=> Lipoylprotein + NADH + H+ (R03815, EC 1.8.1.4). Catalysed by dihydrolipoyl dehydrogenase: DLD (121028899).
(4) From the substrate of step 2: Glycine + Tetrahydrofolate => Ammonia + 5,10-Methylenetetrahydrofolate. Glycine + Tetrahydrofolate + NAD+ <=> 5,10-Methylenetetrahydrofolate + Ammonia + CO2 + NADH + H+ (R01221, EC 1.4.1.27). Catalysed by glycine cleavage system P protein (glycine dehydrogenase): GLDC; dihydrolipoyl dehydrogenase: DLD; glycine cleavage system T protein (aminomethyltransferase): AMT; glycine cleavage system H protein: GCSH (121009841), 121024296, 121028985.

Betaine metabolism, animals, betaine => glycine (module M00974, complete in this genome):
(1) Betaine => N,N-Dimethylglycine. Betaine + L-Homocysteine <=> N,N-Dimethylglycine + L-Methionine (R02821, EC 2.1.1.5). Catalysed by betaine-homocysteine S-methyltransferase: BHMT (121014017).
(2) N,N-Dimethylglycine => Sarcosine. N,N-Dimethylglycine + Tetrahydrofolate + Electron-transferring flavoprotein <=> Sarcosine + 5,10-Methylenetetrahydrofolate + Reduced electron-transferring flavoprotein (R01565, EC 1.5.8.4). Catalysed by dimethylglycine dehydrogenase: DMGDH (121014025).
(3) Sarcosine => Glycine. Sarcosine + Tetrahydrofolate + Electron-transferring flavoprotein <=> Glycine + 5,10-Methylenetetrahydrofolate + Reduced electron-transferring flavoprotein (R00611, EC 1.5.8.3). Catalysed by sarcosine dehydrogenase: SARDH (121021238).

Cysteine biosynthesis, homocysteine + serine => cysteine (module M00338, complete in this genome):
(1) L-Serine + L-Homocysteine => L-Cystathionine. L-Serine + L-Homocysteine <=> L-Cystathionine + H2O (R01290, EC 4.2.1.22). Catalysed by cystathionine beta-synthase: CBS (121035894).
(2) L-Cystathionine <=> L-Cysteine. L-Cystathionine + H2O <=> L-Cysteine + Ammonia + 2-Oxobutanoate (R01001, EC 4.4.1.1). Catalysed by cystathionine gamma-lyase: CTH (121027307).

Creatine pathway (module M00047, complete in this genome):
(1) L-Arginine => Guanidinoacetate. L-Arginine + Glycine <=> L-Ornithine + Guanidinoacetate (R00565, EC 2.1.4.1). Catalysed by glycine amidinotransferase: GATM (121041643).
(2) Guanidinoacetate => Creatine. S-Adenosyl-L-methionine + Guanidinoacetate <=> S-Adenosyl-L-homocysteine + Creatine (R01883, EC 2.1.1.2). Catalysed by guanidinoacetate N-methyltransferase: GAMT (121021302).
(3) Creatine => Phosphocreatine. ATP + Creatine <=> ADP + Phosphocreatine (R01881, EC 2.7.3.2). Catalysed by creatine kinase: CKMT2 (121013769), CKB (121032330), 121041603; creatine kinase M-type: CKM (121018606).
(4) Phosphocreatine => Creatinine. Phosphocreatine <=> Creatinine + Orthophosphate (R07420). Non-enzymatic.

Further reactions:
* Sarcosine => Glycine. Sarcosine + H2O + Oxygen <=> Glycine + Formaldehyde + Hydrogen peroxide (R00610, EC 1.5.3.1). Catalysed by sarcosine oxidase / L-pipecolate oxidase: PIPOX (121017234).
* Glycine <=> L-Serine. 5,10-Methylenetetrahydrofolate + Glycine + H2O <=> Tetrahydrofolate + L-Serine (R00945, EC 2.1.2.1). Catalysed by glycine hydroxymethyltransferase: SHMT1 (121015818), SHMT2 (121040887).
* L-Serine => Pyruvate. L-Serine <=> Pyruvate + Ammonia (R00220, EC 4.3.1.17, 4.3.1.19). Catalysed by L-serine/L-threonine ammonia-lyase: SDSL (121010304), SDS (121010305).
* L-Threonine <=> Glycine. L-Threonine <=> Glycine + Acetaldehyde (R00751, EC 4.1.2.48). Catalysed by threonine aldolase: 121017988.
* Glycine => Glyoxylate. Glycine + H2O + Oxygen <=> Glyoxylate + Ammonia + Hydrogen peroxide (R00366, EC 1.4.3.3). Catalysed by D-amino-acid oxidase: DAO (121010194).
* Glycine <=> Sarcosine. S-Adenosyl-L-methionine + Glycine <=> S-Adenosyl-L-homocysteine + Sarcosine (R00367, EC 2.1.1.20). Catalysed by glycine N-methyltransferase: GNMT (121029468).
* Glycine <=> L-2-Amino-3-oxobutanoic acid. Acetyl-CoA + Glycine <=> CoA + L-2-Amino-3-oxobutanoic acid (R00371, EC 2.3.1.29). Catalysed by glycine C-acetyltransferase: GCAT (121040374).
* Aminoacetone => Methylglyoxal. Aminoacetone + H2O + Oxygen <=> Methylglyoxal + Ammonia + Hydrogen peroxide (R02529, EC 1.4.3.21, 1.4.3.4). Catalysed by monoamine oxidase: MAOB (121026111), MAOA (121026118); primary-amine oxidase: 121026325, 121026328, AOC2 (121045048).
* Glycine <=> Glyoxylate. Glycine + 2-Oxoglutarate <=> Glyoxylate + L-Glutamate (R00372, EC 2.6.1.44). Catalysed by alanine-glyoxylate transaminase / (R)-3-amino-2-methylpropionate-pyruvate transaminase: AGXT2 (121041672); alanine-glyoxylate transaminase / serine-glyoxylate transaminase / serine-pyruvate transaminase: AGXT (121014326).
* Glycine => 5-Aminolevulinate. Succinyl-CoA + Glycine <=> 5-Aminolevulinate + CoA + CO2 (R00830, EC 2.3.1.37). Catalysed by 5-aminolevulinate synthase: ALAS1 (121016888), ALAS2 (121024787).
* Glycine <=> L-Allothreonine. L-Allothreonine <=> Glycine + Acetaldehyde (R06171, EC 4.1.2.48). Catalysed by threonine aldolase: 121017988.
* L-Threonine => 2-Oxobutanoate. L-Threonine <=> 2-Oxobutanoate + Ammonia (R00996, EC 4.3.1.19). Catalysed by L-serine/L-threonine ammonia-lyase: SDSL, SDS.
* L-Threonine => L-2-Amino-3-oxobutanoic acid. L-Threonine + NAD+ <=> L-2-Amino-3-oxobutanoic acid + NADH + H+ (R01465, EC 1.1.1.103). Catalysed by threonine 3-dehydrogenase: 121026955.
* L-Serine <=> Hydroxypyruvate. L-Serine + Pyruvate <=> Hydroxypyruvate + L-Alanine (R00585, EC 2.6.1.51). Catalysed by alanine-glyoxylate transaminase / serine-glyoxylate transaminase / serine-pyruvate transaminase: AGXT.
* L-Serine <=> Glycine. L-Serine + Glyoxylate <=> Hydroxypyruvate + Glycine (R00588, EC 2.6.1.45). Catalysed by alanine-glyoxylate transaminase / serine-glyoxylate transaminase / serine-pyruvate transaminase: AGXT.
* L-Serine <=> D-Serine (R00589, EC 5.1.1.18). Catalysed by serine racemase: SRR (121017333).
* L-Serine => L-Cysteine. L-Serine + Hydrogen sulfide <=> L-Cysteine + H2O (R00891, EC 4.2.1.22). Catalysed by cystathionine beta-synthase: CBS.
* D-Glycerate <=> Hydroxypyruvate. D-Glycerate + NAD+ <=> Hydroxypyruvate + NADH + H+ (R01388, EC 1.1.1.81). Catalysed by glyoxylate/hydroxypyruvate reductase: GRHPR (121034684).
* D-Glycerate <=> Hydroxypyruvate. D-Glycerate + NADP+ <=> Hydroxypyruvate + NADPH + H+ (R01392, EC 1.1.1.79, 1.1.1.81). Catalysed by glyoxylate/hydroxypyruvate reductase: GRHPR.
* D-Glycerate => 2-Phospho-D-glycerate. D-Glycerate + ATP <=> 2-Phospho-D-glycerate + ADP (R08572, EC 2.7.1.165). Catalysed by glycerate 2-kinase: GLYCTK (121016879).
* 2-Phospho-D-glycerate <=> 3-Phospho-D-glycerate (R01518, EC 5.4.2.11). Catalysed by 2,3-bisphosphoglycerate-dependent phosphoglycerate mutase: PGAM2 (121016935), PGAM1 (121037059), 121040664; bisphosphoglycerate/phosphoglycerate mutase: BPGM (121028302), 121031877.

Compounds on the reference map, across all species:
CO2; Ammonia; Pyruvate; Glycine; Glyoxylate; L-Aspartate; L-Serine; L-Tryptophan; L-Cysteine; Tetrahydrofolate; 2-Oxobutanoate; Choline; 5,10-Methylenetetrahydrofolate; Hydroxypyruvate; L-Threonine; 3-Phospho-D-glycerate; Sarcosine; D-Glycerate; L-Homoserine; Creatine; 5-Aminolevulinate; L-Aspartate 4-semialdehyde; Methylglyoxal; Betaine aldehyde; Guanidinoacetate; 2-Phospho-D-glycerate; Betaine; D-Serine; 1,3-Diaminopropane; O-Phospho-L-serine; N,N-Dimethylglycine; O-Phospho-L-homoserine; [Protein]-S8-aminomethyldihydrolipoyllysine; Aminoacetone; Lipoylprotein; L-Cystathionine; Phosphatidylserine; Dihydrolipoylprotein; 4-Phospho-L-aspartate; (R)-1-Aminopropan-2-ol; 3-Phosphonooxypyruvate; L-2,4-Diaminobutanoate; L-2-Amino-3-oxobutanoic acid; L-Allothreonine; Ectoine; N(gamma)-Acetyldiaminobutyrate; 5-Hydroxyectoine; N(alpha)-Acetyl-L-2,4-diaminobutyrate; (2S,3S)-2-Acetamido-3-hydroxy-4-aminobutyrate; 4-Amino-L-allothreonine

Modules complete in this genome:
* Serine biosynthesis, glycerate-3P => serine (M00020)
* Cysteine biosynthesis, homocysteine + serine => cysteine (M00338)
* Creatine pathway (M00047)
* Betaine biosynthesis, choline => betaine (M00555)
* Glycine cleavage system (M00621)
* Betaine metabolism, animals, betaine => glycine (M00974)

Related pathways:
* Glycolysis / Gluconeogenesis; Citrate cycle (TCA cycle); Purine metabolism; Alanine, aspartate and glutamate metabolism; Cysteine and methionine metabolism; Valine, leucine and isoleucine biosynthesis; Arginine and proline metabolism; D-Amino acid metabolism; Glycerophospholipid metabolism; Sphingolipid metabolism; Pyruvate metabolism; Glyoxylate and dicarboxylate metabolism; Propanoate metabolism; Porphyrin metabolism; Sulfur metabolism
